Fatty acid activation in Legionella longbeachae NSW150
Subsystem of EMBL GEMs Legionella longbeachae NSW150, a genome-scale metabolic model of Legionella longbeachae NSW150. It holds 6 reactions and 2 genes.
The model file names no subsystems; reactions are grouped by the subsystem or pathway that their identifiers have in BiGG, VMH, KEGG or MetaCyc, so a group may be only a fragment of its pathway.

1. Fatty acid  CoA ligase  hexadecanoate (FACOAL160), EC 6.2.1.3
   ATP + CoA + Hexadecanoate (n-C16:0) → AMP + Palmitoyl-CoA (n-C16:0CoA) + Diphosphate  (cytosol)
   Genes: LLO_RS13205 [WP_003635552_1] or LLO_RS13200 [WP_003635553_1]

2. Fatty acid  CoA ligase  hexadecenoate (FACOAL161)
   ATP + CoA + Hexadecenoate (n-C16:1) → AMP + Hexadecenoyl-CoA (n-C16:1CoA) + Diphosphate  (cytosol)
   Genes: LLO_RS13205 [WP_003635552_1] or LLO_RS13200 [WP_003635553_1]

3. Fatty acid  CoA ligase  octadecanoate (FACOAL180), EC 6.2.1.3
   ATP + CoA + Octadecanoate (n-C18:0) → AMP + Diphosphate + Stearoyl-CoA (n-C18:0CoA)  (cytosol)
   Genes: LLO_RS13200 [WP_003635553_1]

4. Fatty acid  CoA ligase  octadecenoate (FACOAL181)
   ATP + CoA + Octadecenoate (n-C18:1) → AMP + Octadecenoyl-CoA (n-C18:1CoA) + Diphosphate  (cytosol)
   Genes: LLO_RS13205 [WP_003635552_1] or LLO_RS13200 [WP_003635553_1]

5. Fatty-acid--CoA ligase (FACOAL200)
   ATP + CoA + Arachidic acid → AMP + Diphosphate + Arachidyl coenzyme A  (cytosol)
   Genes: LLO_RS13200 [WP_003635553_1]

6. Fatty-acid--CoA ligase (octanoate) (FACOAL80), EC 6.2.1.3
   ATP + CoA + Octanoate (n-C8:0) → AMP + Octanoyl-CoA (n-C8:0CoA) + Diphosphate  (cytosol)
   Genes: LLO_RS13200 [WP_003635553_1]

Genes: LLO_RS13205, LLO_RS13200